# Protein homeostasis > ubiquitin-proteasome system > ubiquitin-fold protein deconjugation > ubiquitin deconjugation > OTU deubiquitinase activities

Organism: Lolium perenne
Source: MapMan bin assignment (PLAZA 5.0)

Protein homeostasis > ubiquitin-proteasome system > ubiquitin-fold protein deconjugation > ubiquitin deconjugation > OTU deubiquitinase activities > deubiquitinase (OTU3-4) (4):
- V3.Lp_chr3_0G21904
- V3.Lp_chr5_0G15416
- V3.Lp_chr7_0.1G3626
- V3.Lp_chr7_0.1G3628

Protein homeostasis > ubiquitin-proteasome system > ubiquitin-fold protein deconjugation > ubiquitin deconjugation > OTU deubiquitinase activities > deubiquitinase (OTU5) (1):
- V3.Lp_chr5_0G1200

Protein homeostasis > ubiquitin-proteasome system > ubiquitin-fold protein deconjugation > ubiquitin deconjugation > OTU deubiquitinase activities > deubiquitinase (OTU6-12) (7):
V3.Lp_chr2_0G15090, V3.Lp_chr2_0G24014, V3.Lp_chr4_0G94, V3.Lp_chr6_0G19374, V3.Lp_chr6_0G4868, V3.Lp_chr7_0.1G11384, V3.Lp_chr7_0.1G4768

Identifier: 19.2.3.1.2
Parent bin: Protein homeostasis > ubiquitin-proteasome system > ubiquitin-fold protein deconjugation > ubiquitin deconjugation
Child terms with annotated genes: Protein homeostasis > ubiquitin-proteasome system > ubiquitin-fold protein deconjugation > ubiquitin deconjugation > OTU deubiquitinase activities > deubiquitinase (OTU3-4) (4); Protein homeostasis > ubiquitin-proteasome system > ubiquitin-fold protein deconjugation > ubiquitin deconjugation > OTU deubiquitinase activities > deubiquitinase (OTU5) (1); Protein homeostasis > ubiquitin-proteasome system > ubiquitin-fold protein deconjugation > ubiquitin deconjugation > OTU deubiquitinase activities > deubiquitinase (OTU6-12) (7)
